# Propanoate metabolism - Paramuribaculum intestinale
KEGG pathway pii00640
Organism: Paramuribaculum intestinale (Prokaryotes > Bacteria > Bacteroidota > Paramuribaculum)
Projected from a reference pathway through KEGG orthologs, so not all of it need apply to this organism.
Only part of this genome's gene assignments is listed here.
Class: Metabolism > Carbohydrate metabolism

## Propanoyl-CoA metabolism, propanoyl-CoA => succinyl-CoA (module M00741, partly present)
1. Propanoyl-CoA => (S)-Methylmalonyl-CoA. Reaction R01859.
2. (S)-Methylmalonyl-CoA <=> (R)-Methylmalonyl-CoA. (R)-Methylmalonyl-CoA <=> (S)-Methylmalonyl-CoA (R02765, EC 5.1.99.1). Catalysed by methylmalonyl-CoA/ethylmalonyl-CoA epimerase: mce (NF347_10070).
3. (R)-Methylmalonyl-CoA <=> Succinyl-CoA (R00833, EC 5.4.99.2). Catalysed by methylmalonyl-CoA mutase: mutA (NF347_03590), scpA (NF347_03595).

## Further reactions
* Propanoyl-CoA <=> Propionyladenylate. Propionyladenylate + CoA <=> AMP + Propanoyl-CoA (R00926, EC 6.2.1.1). Catalysed by acetyl-CoA synthetase: NF347_13535.
* Propionyladenylate <=> Propanoate. ATP + Propanoate <=> Diphosphate + Propionyladenylate (R01354, EC 6.2.1.1). Catalysed by acetyl-CoA synthetase: NF347_13535.
* Propanoyl phosphate <=> Propanoyl-CoA. Propanoyl-CoA + Orthophosphate <=> Propanoyl phosphate + CoA (R00921, EC 2.3.1.8). Catalysed by phosphate acetyltransferase: pta (NF347_07255).
* Enzyme N6-(dihydrolipoyl)lysine => Enzyme N6-(lipoyl)lysine. Enzyme N6-(dihydrolipoyl)lysine + NAD+ <=> Enzyme N6-(lipoyl)lysine + NADH + H+ (R07618, EC 1.8.1.4). Catalysed by dihydrolipoyl dehydrogenase: lpdA (NF347_08410).
* Propanoate <=> Propanoyl phosphate. ATP + Propanoate <=> ADP + Propanoyl phosphate (R01353, EC 2.7.2.1). Catalysed by acetate kinase: NF347_07260.
* Glycerone phosphate => Methylglyoxal. Glycerone phosphate <=> Methylglyoxal + Orthophosphate (R01016, EC 4.2.3.3). Catalysed by methylglyoxal synthase: NF347_00825, NF347_04475.
* Propane-1,2-diol <=> (S)-Lactaldehyde. Propane-1,2-diol + NAD+ <=> (S)-Lactaldehyde + NADH + H+ (R02257, EC 1.1.1.77). Catalysed by lactaldehyde reductase: fucO (NF347_09035).
